A KEGG organism pathway
Organism: Microcella humidisoli (Prokaryotes > Bacteria > Actinomycetota > Microcella)
Projected from a reference pathway through KEGG orthologs, so not all of it need apply to this organism.

## Reaction sequence 1
(1) D-Glucose 1-phosphate => dTDP-glucose. dTTP + D-Glucose 1-phosphate <=> Diphosphate + dTDP-glucose (R02328, EC 2.7.7.24). Catalysed by glucose-1-phosphate thymidylyltransferase: rfbA (NNL39_02630).
(2) dTDP-glucose => dTDP-4-oxo-6-deoxy-D-glucose. dTDP-glucose <=> dTDP-4-oxo-6-deoxy-D-glucose + H2O (R06513, EC 4.2.1.46). Catalysed by dTDP-glucose 4,6-dehydratase: rfbB (NNL39_02645).
(3) dTDP-4-oxo-6-deoxy-D-glucose <=> dTDP-4-dehydro-beta-L-rhamnose (R06514, EC 5.1.3.13). Catalysed by dTDP-4-dehydrorhamnose 3,5-epimerase: NNL39_02505, NNL39_02635.
(4) dTDP-4-dehydro-beta-L-rhamnose => dTDP-L-rhamnose. dTDP-L-rhamnose + NADP+ <=> dTDP-4-dehydro-beta-L-rhamnose + NADPH + H+ (R02777, EC 1.1.1.133). Catalysed by dTDP-4-dehydrorhamnose reductase: rfbD (NNL39_02650).

## Further reactions
D-Glucose 1-phosphate <=> D-Glucose 6-phosphate (R08639, EC 5.4.2.2). Catalysed by phosphoglucomutase: pgm (NNL39_06095).
1D-myo-Inositol 3-phosphate => myo-Inositol. 1D-myo-Inositol 3-phosphate + H2O <=> myo-Inositol + Orthophosphate (R01187, EC 3.1.3.25). Catalysed by myo-inositol-1(or 4)-monophosphatase: NNL39_03810.
D-Glucose => D-Glucose 6-phosphate. ATP + D-Glucose <=> ADP + D-Glucose 6-phosphate (R00299, EC 2.7.1.2). Catalysed by glucokinase: NNL39_07115, NNL39_11055, NNL39_12830.

## Compounds on the reference map, across all species
D-Glucose; D-Glucose 6-phosphate; D-Glucose 1-phosphate; myo-Inositol; Streptomycin; dTDP-4-dehydro-beta-L-rhamnose; 2,4,6/3,5-Pentahydroxycyclohexanone; dTDP-glucose; Streptidine 6-phosphate; Streptomycin 6-phosphate; 1-Amino-1-deoxy-scyllo-inositol; Dihydrostreptomycin 6-phosphate; 1-Amino-1-deoxy-scyllo-inositol 4-phosphate; 1-Guanidino-1-deoxy-scyllo-inositol 4-phosphate; 1D-1-Guanidino-3-amino-1,3-dideoxy-scyllo-inositol; dTDP-L-rhamnose; dTDP-L-dihydrostreptose; 1D-myo-Inositol 3-phosphate; 1-Guanidino-1-deoxy-scyllo-inositol; 1D-1-Guanidino-1-deoxy-3-dehydro-scyllo-inositol; O-(1->4)-alpha-L-Dihydrostreptosyl-streptidine 6-phosphate; NDP-N-methyl-L-glucosamine; N1-Amidinostreptamine 6-phosphate; dTDP-4-oxo-6-deoxy-D-glucose

This pathway is Streptomycin biosynthesis - Microcella humidisoli.
KEGG pathway mhum00521
Class: Metabolism > Biosynthesis of other secondary metabolites

Streptomycin is an aminocyclitol-aminoglycoside antibiotic produced by Streptomyces griseus. Streptomycin consists of aminocyclitol (streptidine), 6-deoxyhexose (streptose), and N-methyl-L-glucosamine moieties, which are formed by independent biosynthetic pathways. All of the moieties are derived from D-glucose. The streptidine moiety is synthesized via myo-inositol, which is then oxidized at C-1 and transaminated to give scyllo-inosamine. After phosphorylation, the compound is transamidinated by arginine. The same procedure is repeated at the C-3 position. The streptose moiety is made from D-glucose via a dTDP-glucose pathway. The exact biosynthetic route for the N-methyl-L-glucosamine moiety is unknown, though the biosynthetic gene cluster have been proposed.

## Modules complete in this genome
dTDP-L-Rha biosynthesis, Glc-1P => dTDP-L-Rha (M00793)

## Drugs
Streptomycin (INN)

## Related pathways
Polyketide sugar unit biosynthesis
